Organism: Digitaria exilis
Source: MapMan bin assignment (PLAZA 5.0)

Zinc metalloprotease (3):
Dexi5A01G0010500, Dexi5A01G0010510, Dexi5B01G0010790

Zinc metalloprotease (4):
Dexi1B01G0022280, Dexi1A01G0019380, Dexi1B01G0018040, Dexi1A01G0023290

Zinc metalloprotease (3):
Dexi1A01G0026650, Dexi5A01G0015540, Dexi1B01G0025470

MapMan bin: Protein homeostasis > proteolysis > metallopeptidase activities > M48 families
Identifier: 19.4.5.5
Parent bin: Protein homeostasis > proteolysis > metallopeptidase activities
Child terms with annotated genes: Protein homeostasis > proteolysis > metallopeptidase activities > M48 families > zinc metalloprotease (PGM48) (3); Protein homeostasis > proteolysis > metallopeptidase activities > M48 families > zinc metalloprotease (STE24) (4); Protein homeostasis > proteolysis > metallopeptidase activities > M48 families > zinc metalloprotease (OMA1) (3)
